Guanine degradation in Burkholderia reimsis

Class: Purine metabolism. Proteins placed by automatic annotation (unreviewed entries).

Sub-pathway: xanthine from guanine
Step 1 of 1: guanine deaminase (EC 3.5.4.3). Genes: guaD (DPV79_24870, A0A365QR07)
  guanine + H2O + H(+) = xanthine + NH4(+) [RHEA:14665]
